Organism: Neobacillus bataviensis LMG 21833. Proteins placed by automatic annotation (unreviewed entries).

Sub-pathway: isopentenyl diphosphate from 1-deoxy-D-xylulose 5-phosphate
Step 1 of 6: 1-deoxy-D-xylulose-5-phosphate reductoisomerase (EC 1.1.1.267). Genes: dxr (BABA_23775, K6D707)
  2-C-methyl-D-erythritol 4-phosphate + NADP(+) = 1-deoxy-D-xylulose 5-phosphate + NADPH + H(+) [RHEA:13717]
Step 2 of 6: 2-C-methyl-D-erythritol 4-phosphate cytidylyltransferase (EC 2.7.7.60). Genes: ispD (BABA_11496, K6E7B9)
  2-C-methyl-D-erythritol 4-phosphate + CTP + H(+) = 4-CDP-2-C-methyl-D-erythritol + diphosphate [RHEA:13429]
Step 3 of 6: 4-(cytidine 5'-diphospho)-2-C-methyl-D-erythritol kinase (EC 2.7.1.148). Genes: ipk (BABA_05766, K6DQ47)
  4-CDP-2-C-methyl-D-erythritol + ATP = 4-CDP-2-C-methyl-D-erythritol 2-phosphate + ADP + H(+) [RHEA:18437]
Step 4 of 6: 2-C-methyl-D-erythritol 2,4-cyclodiphosphate synthase (EC 4.6.1.12). Genes: ispF (BABA_11491, K6CDJ2)
  4-CDP-2-C-methyl-D-erythritol 2-phosphate = 2-C-methyl-D-erythritol 2,4-cyclic diphosphate + CMP [RHEA:23864]
Step 5 of 6: (E)-4-hydroxy-3-methylbut-2-enyl-diphosphate synthase (flavodoxin) (EC 1.17.7.3). Genes: ispG (BABA_16572, K6DZC8)
  (2E)-4-hydroxy-3-methylbut-2-enyl diphosphate + oxidized [flavodoxin] + H2O + 2 H(+) = 2-C-methyl-D-erythritol 2,4-cyclic diphosphate + reduced [flavodoxin] [RHEA:43604]
Step 6 of 6: 4-hydroxy-3-methylbut-2-enyl diphosphate reductase (EC 1.17.7.4). Genes: ispH (BABA_24710, K6DS44)
  isopentenyl diphosphate + 2 oxidized [2Fe-2S]-[ferredoxin] + H2O = (2E)-4-hydroxy-3-methylbut-2-enyl diphosphate + 2 reduced [2Fe-2S]-[ferredoxin] + 2 H(+) [RHEA:24488]
  dimethylallyl diphosphate + 2 oxidized [2Fe-2S]-[ferredoxin] + H2O = (2E)-4-hydroxy-3-methylbut-2-enyl diphosphate + 2 reduced [2Fe-2S]-[ferredoxin] + 2 H(+) [RHEA:24825]

Pathway: isopentenyl diphosphate biosynthesis via DXP pathway (isoprenoid biosynthesis) in Neobacillus bataviensis LMG 21833.
